L-histidine degradation into L-glutamate in Paramicrobacterium agarici

Class: Amino-acid degradation. Proteins placed by automatic annotation (unreviewed entries).

Sub-pathway: N-formimidoyl-L-glutamate from L-histidine
Step 1 of 3: histidine ammonia-lyase (EC 4.3.1.3). Genes: ATJ78_1325 (A0A2A9DVK7)
  L-histidine = trans-urocanate + NH4(+) [RHEA:21232]
Step 2 of 3: urocanate hydratase (EC 4.2.1.49). Genes: hutU (ATJ78_1324, A0A2A9DW82)
  4-imidazolone-5-propanoate = trans-urocanate + H2O [RHEA:13101]
Step 3 of 3: imidazolonepropionase (EC 3.5.2.7). Genes: hutI (ATJ78_1323, A0A2A9DV01)
  4-imidazolone-5-propanoate + H2O = N-formimidoyl-L-glutamate [RHEA:23660]
